One subsystem of EMBL GEMs Paraburkholderia sacchari LMG 19450, a genome-scale metabolic model of Paraburkholderia sacchari LMG 19450: 19 reactions and 23 genes.
The model file names no subsystems; reactions are grouped by the subsystem or pathway that their identifiers have in BiGG, VMH, KEGG or MetaCyc, so a group may be only a fragment of its pathway.

- H2O + (S)-3-Hydroxyisobutyryl-CoA => CoA + H+ + 3-Hydroxy-2-methylpropanoate in the cytosol. 3-hydroxyisobutyryl-CoA hydrolase (EC 3.1.2.4), encoded by WP_035521624.1.
- NAD+ + 3-Hydroxy-2-methylpropanoate => H+ + NADH + (S)-Methylmalonate semialdehyde in the cytosol. 3-hydroxyisobutyrate dehydrogenase (EC 1.1.1.35), encoded by WP_035533828.1 or WP_052147966.1.
- H+ + 2 Pyruvate => (S)-2-Acetolactate + CO2 in the cytosol. Acetolactate synthase (EC 2.2.1.6), encoded by WP_035532057.1 or (WP_035535501.1 and WP_035535503.1).
- (R)-2,3-Dihydroxy-3-methylbutanoate + NADP+ <=> (S)-2-Acetolactate + H+ + NADPH in the cytosol. Ketol-acid reductoisomerase (2,3-dihydroxy-3-methylbutanoate) (EC 1.1.1.86), encoded by WP_035534385.1.
- O2 + 2 Isobutyryl-CoA => 2 H2O + 2 2-Methylprop-2-enoyl-CoA in the cytosol. Acyl CoA dehydrogenase  isobutyryl CoA (EC 1.3.99.2), encoded by WP_035532802.1 or WP_052148198.1.
- (R)-2,3-Dihydroxy-3-methylbutanoate => 3-Methyl-2-oxobutanoate + H2O in the cytosol. Dihydroxy-acid dehydratase (2,3-dihydroxy-3-methylbutanoate) (EC 4.2.1.9), encoded by WP_035527449.1 or WP_035529546.1 or WP_035534359.1.
- 3-Methyl-2-oxobutanoate + Acetyl-CoA + H2O => 3-Carboxy-3-hydroxy-4-methylpentanoate + CoA + H+ in the cytosol. 2-isopropylmalate synthase (EC 2.3.3.13), encoded by WP_035523793.1 or WP_035534388.1 or WP_084225885.1.
- 2-Isopropylmaleate + H2O <=> 3-Carboxy-3-hydroxy-4-methylpentanoate in the cytosol. 2-isopropylmalate hydratase (EC 4.2.1.33), encoded by WP_035531288.1 and WP_035531292.1.
- 2-Oxoglutarate + L-Valine <=> 3-Methyl-2-oxobutanoate + L-Glutamate in the cytosol. Valine transaminase (EC 2.6.1.6), encoded by WP_035529095.1.
- 2-Oxoglutarate + L-Isoleucine <=> (S)-3-Methyl-2-oxopentanoate + L-Glutamate in the cytosol. Isoleucine transaminase (EC 2.6.1.42), encoded by WP_035529095.1.
- 2-Oxoglutarate + L-Leucine <=> 4-Methyl-2-oxopentanoate + L-Glutamate in the cytosol. Leucine transaminase (EC 2.6.1.67), encoded by WP_035529095.1.
- 4-Methyl-2-oxopentanoate + L-Glutamate => 2-Oxoglutarate + L-Leucine in the cytosol. Leucine transaminase (irreversible) (EC 2.6.1.67), encoded by WP_035532514.1.
- 3-Carboxy-2-hydroxy-4-methylpentanoate + NAD+ => 3-Carboxy-4-methyl-2-oxopentanoate + H+ + NADH in the cytosol. 3-isopropylmalate dehydrogenase (EC 1.1.1.85), encoded by WP_035531296.1.
- 3-Carboxy-4-methyl-2-oxopentanoate + H+ => 4-Methyl-2-oxopentanoate + CO2 in the cytosol. 2-Oxo-4-methyl-3-carboxypentanoate decarboxylation (EC 1.1.1.85), spontaneous (no gene).
- 3-Carboxy-2-hydroxy-4-methylpentanoate <=> 2-Isopropylmaleate + H2O in the cytosol. 3-isopropylmalate dehydratase (EC 4.2.1.33), encoded by WP_035531288.1 and WP_035531292.1.
- L-Threonine => 2-Oxobutanoate + Ammonium in the cytosol. L-threonine deaminase (EC 4.3.1.19), encoded by WP_035533005.1 or WP_035533275.1 or WP_035534135.1.
- 2-Oxobutanoate + H+ + Pyruvate => (S)-2-Aceto-2-hydroxybutanoate + CO2 in the cytosol. 2-aceto-2-hydroxybutanoate synthase (EC 2.2.1.6), encoded by WP_035532057.1 or (WP_035535501.1 and WP_035535503.1).
- (S)-2-Aceto-2-hydroxybutanoate + H+ + NADPH <=> (R)-2,3-Dihydroxy-3-methylpentanoate + NADP+ in the cytosol. Ketol-acid reductoisomerase (2-Acetolactate) (EC 1.1.1.86), encoded by WP_035534385.1.
- (R)-2,3-Dihydroxy-3-methylpentanoate => (S)-3-Methyl-2-oxopentanoate + H2O in the cytosol. Dihydroxy-acid dehydratase (2,3-dihydroxy-3-methylpentanoate) (EC 4.2.1.9), encoded by WP_035527449.1 or WP_035529546.1 or WP_035534359.1.

Subsystem: Valine, leucine, and isoleucine metabolism